SNARE interactions in vesicular transport - Sitophilus oryzae (rice weevil)
KEGG pathway soy04130
Organism: Sitophilus oryzae (rice weevil) (Eukaryotes > Animals > Insects > Coleoptera)
The steps and any description are KEGG's general ones. This genome's genes are matched to them by orthology.
Class: Genetic Information Processing > Folding, sorting and degradation

Interactions and regulation (reference wiring, genes placed by orthology):
- Key: -> activation, -| inhibition, => induced expression, =| repressed expression, --- binding, -+- dissociation, ..> indirect effect, -/- lost interaction, ... state change.
- 115876679 [VAMP2]/115881468 [VAMP2] -> Syx1A/115884576 [STX1A]
- Ykt6 -> the complex of Vti1a + 115875254 [STX8] + 115890225 [STX7]
- Sec22 -> the complex of Sec20 + Use1 + 115879786 [STX18]

Genes:
- 115884576: syntaxin-like [K04560]
- Syx1A (115890765): syntaxin-1A isoform X1 [K04560]
- 115890225: syntaxin-7 [K08488]
- 115882355: syntaxin-16 isoform X1 [K08489]
- 115886087: syntaxin-5 [K08490]
- 115890102: syntaxin-17 [K08491]
- 115879786: syntaxin-18 [K08492]
- Vti1a (115883062): vesicle transport through interaction with t-SNAREs homolog 1A [K08493]
- Gos28 (115885017): Golgi SNAP receptor complex member 1 [K08495]
- Membrin (115878864): probable Golgi SNAP receptor complex member 2 [K08496]
- Sec20 (115877741): vesicle transport protein SEC20 [K08497]
- 115880912: syntaxin-6 [K08498]
- 115875254: syntaxin-8 [K08501]
- Use1 (115890249): vesicle transport protein USE1 [K08507]
- Snap29 (115875963): synaptosomal-associated protein 29 [K08509]
- 115876679: synaptobrevin-1-like [K13504]
- 115881468: synaptobrevin-1-like [K13504]
- Vamp7 (115888238): vesicle-associated membrane protein 7 [K08515]
- Ykt6 (115879203): synaptobrevin homolog YKT6 [K08516]
- Sec22 (115881378): vesicle-trafficking protein SEC22b-B [K08517]
